IMP biosynthesis via de novo pathway in Nitrosococcus halophilus Nc 4

Class: Purine metabolism. Proteins placed by automatic annotation (unreviewed entries).

Sub-pathway: IMP from 5-formamido-1-(5-phospho-D-ribosyl)imidazole-4-carboxamide
Step 1 of 1: IMP cyclohydrolase (EC 3.5.4.10); phosphoribosylaminoimidazolecarboxamide formyltransferase (EC 2.1.2.3). Genes: purH (Nhal_3564, D5C1Z9)
  IMP + H2O = 5-formamido-1-(5-phospho-D-ribosyl)imidazole-4-carboxamide [RHEA:18445]
  (6R)-10-formyltetrahydrofolate + 5-amino-1-(5-phospho-beta-D-ribosyl)imidazole-4-carboxamide = 5-formamido-1-(5-phospho-D-ribosyl)imidazole-4-carboxamide + (6S)-5,6,7,8-tetrahydrofolate [RHEA:22192]

Sub-pathway: N(1)-(5-phospho-D-ribosyl)glycinamide from 5-phospho-alpha-D-ribose 1-diphosphate
Step 1 of 2: amidophosphoribosyltransferase (EC 2.4.2.14). Genes: purF (Nhal_3111, D5BZE9)
  5-phospho-beta-D-ribosylamine + L-glutamate + diphosphate = 5-phospho-alpha-D-ribose 1-diphosphate + L-glutamine + H2O [RHEA:14905]
Step 2 of 2: phosphoribosylamine--glycine ligase (EC 6.3.4.13). Genes: purD (Nhal_3466, D5C1E1)
  5-phospho-beta-D-ribosylamine + glycine + ATP = N(1)-(5-phospho-beta-D-ribosyl)glycinamide + ADP + phosphate + H(+) [RHEA:17453]

Sub-pathway: N(2)-formyl-N(1)-(5-phospho-D-ribosyl)glycinamide from N(1)-(5-phospho-D-ribosyl)glycinamide (10-formyl THF route)
Step 1 of 1: phosphoribosylglycinamide formyltransferase 1 (EC 2.1.2.2). Genes: purN (Nhal_0872, D5BY65)
  N(1)-(5-phospho-beta-D-ribosyl)glycinamide + (6R)-10-formyltetrahydrofolate = N(2)-formyl-N(1)-(5-phospho-beta-D-ribosyl)glycinamide + (6S)-5,6,7,8-tetrahydrofolate + H(+) [RHEA:15053]

Sub-pathway: 5-amino-1-(5-phospho-D-ribosyl)imidazole from N(2)-formyl-N(1)-(5-phospho-D-ribosyl)glycinamide
Step 1 of 2: phosphoribosylformylglycinamidine synthase (EC 6.3.5.3). Genes: purL (Nhal_3017, D5BYT6)
  N(2)-formyl-N(1)-(5-phospho-beta-D-ribosyl)glycinamide + L-glutamine + ATP + H2O = 2-formamido-N(1)-(5-O-phospho-beta-D-ribosyl)acetamidine + L-glutamate + ADP + phosphate + H(+) [RHEA:17129]
Step 2 of 2: phosphoribosylformylglycinamidine cyclo-ligase (EC 6.3.3.1). Genes: purM (Nhal_0873, D5BY66)
  2-formamido-N(1)-(5-O-phospho-beta-D-ribosyl)acetamidine + ATP = 5-amino-1-(5-phospho-beta-D-ribosyl)imidazole + ADP + phosphate + H(+) [RHEA:23032]

Sub-pathway: 5-amino-1-(5-phospho-D-ribosyl)imidazole-4-carboxylate from 5-amino-1-(5-phospho-D-ribosyl)imidazole (N5-CAIR route)
Step 2 of 2: 5-(carboxyamino)imidazole ribonucleotide mutase (EC 5.4.99.18). Genes: purE (Nhal_3811, D5C3B9)
  5-carboxyamino-1-(5-phospho-D-ribosyl)imidazole + H(+) = 5-amino-1-(5-phospho-D-ribosyl)imidazole-4-carboxylate [RHEA:13193]

Sub-pathway: 5-amino-1-(5-phospho-D-ribosyl)imidazole-4-carboxamide from 5-amino-1-(5-phospho-D-ribosyl)imidazole-4-carboxylate
Step 1 of 2: phosphoribosylaminoimidazolesuccinocarboxamide synthase (EC 6.3.2.6). Genes: purC (Nhal_0653, D5BWV2)
  5-amino-1-(5-phospho-D-ribosyl)imidazole-4-carboxylate + L-aspartate + ATP = (2S)-2-[5-amino-1-(5-phospho-beta-D-ribosyl)imidazole-4-carboxamido]succinate + ADP + phosphate + 2 H(+) [RHEA:22628]
Step 2 of 2: adenylosuccinate lyase (EC 4.3.2.2). Genes: Nhal_2785 (D5BXU1)
  N(6)-(1,2-dicarboxyethyl)-AMP = fumarate + AMP [RHEA:16853]
  (2S)-2-[5-amino-1-(5-phospho-beta-D-ribosyl)imidazole-4-carboxamido]succinate = 5-amino-1-(5-phospho-beta-D-ribosyl)imidazole-4-carboxamide + fumarate [RHEA:23920]
